# Ethylbenzene degradation - Hydrogenophaga pseudoflava
KEGG pathway hpse00642
Organism: Hydrogenophaga pseudoflava (Prokaryotes > Bacteria > Betaproteobacteria > Hydrogenophaga)
The steps and any description are KEGG's general ones. This genome's genes are matched to them by orthology.
Class: Metabolism > Xenobiotics biodegradation and metabolism

Reactions:
- Ethylbenzene => Styrene. Ethylbenzene <=> Styrene + 2 H+ (R05424, EC 1.14.12.12). Catalysed by naphthalene 1,2-dioxygenase ferredoxin component: nagAb (HPF_02900).
- Ethylbenzene => (S)-1-Phenylethanol. Ethylbenzene + Oxygen + NADH + H+ <=> (S)-1-Phenylethanol + NAD+ + H2O (R05425, EC 1.14.12.12). Catalysed by naphthalene 1,2-dioxygenase ferredoxin component: nagAb.
- Acetophenone => 2-Hydroxyacetophenone. 2 Acetophenone + Oxygen <=> 2 2-Hydroxyacetophenone (R05427, EC 1.14.12.12). Catalysed by naphthalene 1,2-dioxygenase ferredoxin component: nagAb.
- Benzoylacetyl-CoA => Acetyl-CoA + Benzoyl-CoA. Benzoylacetyl-CoA + CoA <=> Benzoyl-CoA + Acetyl-CoA (R05506, EC 2.3.1.16). Catalysed by acetyl-CoA acyltransferase: fadA1 (HPF_03505), fadA2 (HPF_06065).
- (S)-1-Phenylethanol => Acetophenone. (S)-1-Phenylethanol + Oxygen + NADH + H+ <=> Acetophenone + NAD+ + 2 H2O (R05426, EC 1.14.12.12). Catalysed by naphthalene 1,2-dioxygenase ferredoxin component: nagAb.
